Vesicle trafficking > post-Golgi trafficking > target membrane fusion > membrane fusion complexes > Qa-type SNARE components > SYP1-group component
Hordeum vulgare, MapMan bin assignment (PLAZA 5.0)

Identifier: 22.3.5.1.1.1
Parent bin: Vesicle trafficking > post-Golgi trafficking > target membrane fusion > membrane fusion complexes > Qa-type SNARE components

Genes assigned to this bin (11):
- Horvu_MOREX_6H01G194000
- Horvu_MOREX_4H01G070100
- Horvu_MOREX_5H01G163000
- Horvu_MOREX_3H01G710300
- Horvu_MOREX_2H01G289000
- Horvu_MOREX_5H01G607400
- Horvu_MOREX_6H01G254300
- Horvu_MOREX_2H01G300900
- Horvu_MOREX_6H01G612200
- Horvu_MOREX_7H01G497700
- Horvu_MOREX_2H01G350400
